A KEGG organism pathway
Organism: Musca domestica (house fly) (Eukaryotes > Animals > Insects > Diptera)
Derived from the reference map by orthology, which does not show that the pathway is active here.

[Reactions]
- Capecitabine (JAN/USP/INN) => 5'-Deoxy-5-fluorocytidine. Capecitabine + H2O <=> 5'-Deoxy-5-fluorocytidine + 1-Pentanol + CO2 (R08220, EC 3.1.1.1). Catalysed by carboxylesterase 1: 101889364, 131807180.
- 5'-Deoxy-5-fluorocytidine => Doxifluridine (JP19/INN). 5'-Deoxy-5-fluorocytidine + H2O <=> 5'-Deoxy-5-fluorouridine + Ammonia (R08221, EC 3.5.4.5). Catalysed by cytidine deaminase: 101887564, 101889885.
- Fluorouracil (JP19/USP/INN) => 5,6-Dihydro-5-fluorouracil. 5-FU + NADPH + H+ <=> 5,6-Dihydro-5-fluorouracil + NADP+ (R08226, EC 1.3.1.2). Catalysed by dihydropyrimidine dehydrogenase (NADP+): su(r) (101887760).
- 5,6-Dihydro-5-fluorouracil => alpha-Fluoro-beta-ureidopropionic acid. 5,6-Dihydro-5-fluorouracil + H2O <=> alpha-Fluoro-beta-ureidopropionic acid (R08227, EC 3.5.2.2). Catalysed by dihydropyrimidinase: 101887862, 101895117.
- alpha-Fluoro-beta-ureidopropionic acid => alpha-Fluoro-beta-alanine. alpha-Fluoro-beta-ureidopropionic acid + H2O <=> alpha-Fluoro-beta-alanine + CO2 + Ammonia (R08228, EC 3.5.1.6). Catalysed by beta-ureidopropionase: 101890078, 131803703.
- Fluorouracil (JP19/USP/INN) <=> 5-Fluorouridine. 5-FU + alpha-D-Ribose 1-phosphate <=> 5-Fluorouridine + Orthophosphate (R08229, EC 2.4.2.3). Catalysed by uridine phosphorylase: 101896500, 101896681, 131800507, 131800580, 131800953, 131805879.
- 5-Fluorouridine => 5-Fluorouridine monophosphate. 5-Fluorouridine + ATP <=> 5-Fluorouridine monophosphate + ADP (R08232, EC 2.7.1.48). Catalysed by uridine kinase: Uck (101890776), l(2)k01209 (101895147).
- 5-Fluorouridine monophosphate => 5-Fluorouridine diphosphate. ATP + 5-Fluorouridine monophosphate <=> ADP + 5-Fluorouridine diphosphate (R11891, EC 2.7.4.14). Catalysed by UMP-CMP kinase: 101898297, 131806437.
- 5-Fluorouridine diphosphate => 5-Fluorodeoxyuridine diphosphate. 5-Fluorodeoxyuridine diphosphate + Thioredoxin disulfide + H2O <=> 5-Fluorouridine diphosphate + Thioredoxin (R11893, EC 1.17.4.1). Catalysed by ribonucleoside-diphosphate reductase subunit M1: RnrL (101890541); ribonucleoside-diphosphate reductase subunit M2: RnrS (101897812).
- 5-Fluorodeoxyuridine diphosphate => 5-Fluorodeoxyuridine triphosphate. ATP + 5-Fluorodeoxyuridine diphosphate <=> ADP + 5-Fluorodeoxyuridine triphosphate (R11895, EC 2.7.4.6). Catalysed by nucleoside-diphosphate kinase: 101889369, nmdyn-D7 (101892323), nmdyn-D6 (101894717), awd (101896999).
- 5-Fluorodeoxyuridine triphosphate => 5-Fluorodeoxyuridine monophosphate. 5-Fluorodeoxyuridine triphosphate + H2O <=> 5-Fluorodeoxyuridine monophosphate + Diphosphate (R11896, EC 3.6.1.23). Catalysed by dUTP diphosphatase: dUTPase (101895329), 105261743.
- 5-Fluorodeoxyuridine monophosphate => 5-Fluorodeoxyuridine diphosphate. ATP + 5-Fluorodeoxyuridine monophosphate <=> ADP + 5-Fluorodeoxyuridine diphosphate (R11892, EC 2.7.4.14). Catalysed by UMP-CMP kinase: 101898297, 131806437.
- 5-Fluorouridine diphosphate => 5-Fluorouridine triphosphate. ATP + 5-Fluorouridine diphosphate <=> ADP + 5-Fluorouridine triphosphate (R11894, EC 2.7.4.6). Catalysed by nucleoside-diphosphate kinase: 101889369, nmdyn-D7, nmdyn-D6, awd.
- Fluorouracil (JP19/USP/INN) => 5-Fluorouridine monophosphate. 5-FU + 5-Phospho-alpha-D-ribose 1-diphosphate <=> 5-Fluorouridine monophosphate + Diphosphate (R08231, EC 2.4.2.10). Catalysed by uridine monophosphate synthetase: r-l (101890564).
- Mercaptopurine (INN) => 6-Thiourate. 6-Mercaptopurine + 2 H2O + 2 Oxygen <=> 6-Thiourate + 2 Hydrogen peroxide (R08235, EC 1.17.3.2). Catalysed by xanthine dehydrogenase/oxidase: 101897226, 101898542, AOX1 (101900980), 101901154, AOX3 (101901324).
- 6-Thioinosine-5'-monophosphate => 6-Thioxanthine 5'-monophosphate. 6-Thioinosine-5'-monophosphate + NAD+ + H2O <=> 6-Thioxanthine 5'-monophosphate + NADH + H+ (R08240, EC 1.1.1.205). Catalysed by IMP dehydrogenase: ras (101895820).
- 6-Thioxanthine 5'-monophosphate => 6-Thioguanosine monophosphate. 6-Thioxanthine 5'-monophosphate + ATP + L-Glutamine + H2O <=> 6-Thioguanosine monophosphate + AMP + Diphosphate + L-Glutamate (R08244, EC 6.3.5.2). Catalysed by GMP synthase (glutamine-hydrolysing): bur (101889367).
- 6-Mercaptopurine ribonucleoside triphosphate => 6-Thioinosine-5'-monophosphate. 6-Mercaptopurine ribonucleoside triphosphate + H2O <=> 6-Thioinosine-5'-monophosphate + Diphosphate (R08243, EC 3.6.1.66). Catalysed by XTP/dITP diphosphohydrolase: 101887428.
- N-Acetylisoniazid => Isonicotinic acid + Acetylhydrazine. N-Acetylisoniazid + H2O <=> Acetylhydrazine + Isonicotinic acid (R08249, EC 3.1.1.1). Catalysed by carboxylesterase 1: 101889364, 131807180.
- Hepatotoxins => R-S-Glutathione. Hepatotoxins + Glutathione <=> R-S-Glutathione (R11905, EC 2.5.1.18). Catalysed by glutathione S-transferase: 101887250, GST-6A (101887423), 101888110, 101888181, 101888349, GstO1 (101891696), 101892082, 101895036, 101895262, GstE11 (101895316), 101895555, 101895607, gfzf (101895956), 101897094, 101897277, 101897452, Mgstl (101897519), 101897621, 101897781, GstD11 (101897797), 101898455, 101899624, 101899791, 101900016, GstE12 (101900672), 101900726, GstT3 (101900949), 101901044, 109611606, 109612013, 131800471, 131802578, 131802582, 131804104, 131804105, 131804118, 131804126, 131804129, 131804130, 131804133, 131804134, 131804377, 131805975.
- Isoniazid (JP19/USP/INN) => Hydrazine + Isonicotinic acid. Isoniazid + H2O <=> Isonicotinic acid + Hydrazine (R08251, EC 3.1.1.1). Catalysed by carboxylesterase 1: 101889364, 131807180.
- Irinotecan (INN) => SN-38. Irinotecan + H2O <=> SN-38 + 1,4'-Bipiperidine-1'-carboxylic acid (R08255, EC 3.1.1.1). Catalysed by carboxylesterase 1: 101889364, 131807180.
- SN-38 => SN38 glucuronide. SN-38 + UDP-glucuronate <=> SN38 glucuronide + UDP (R08259, EC 2.4.1.17). Catalysed by glucuronosyltransferase: 101889773, 101890271, Ugt301D1 (101892660), 101893798, 101895816, 101897074, 101900174, Ugt317A1 (101900184), 131800325, Ugt307A1 (131802041), 131803121, 131804196.
- SN38 glucuronide => SN-38. SN38 glucuronide + H2O <=> SN-38 + D-Glucuronate (R08260, EC 3.2.1.31). Catalysed by beta-glucuronidase: 101887338, 101887506, 131803601, 131803620.
- NPC => SN-38. NPC + H2O <=> SN-38 + 4-Amino-1-piperidinecarboxylic acid (R08258, EC 3.1.1.1). Catalysed by carboxylesterase 1: 101889364, 131807180.

Name of this pathway: Drug metabolism - other enzymes - Musca domestica (house fly)
KEGG pathway mde00983
Class: Metabolism > Xenobiotics biodegradation and metabolism
